Organism: Mus musculus

Inferred computationally, by protein orthology, from the curated human pathway; names of forms and residue numbers follow that pathway's proteins.

Steps (the source gives no order):

Step 1. CYP2C18 initiates bioactivation of phenytoin by 4-hydroxylation
Inputs: NADPH + Phenytoin + H+ + O2
Outputs: HPHT + NADP+ + H2O
Location: endoplasmic reticulum lumen
Catalyst: Cytochrome P450 (CYP2C18 based) [endoplasmic reticulum membrane], monooxygenase activity
Where:
  HPHT = 4-hydroxyphenytoin
  Cytochrome P450 (CYP2C18 based) = any of CYP2C18 (Cyp2c55), Homologues of CYP2C19, CYP2S1, CYP2C19 (Cyp2c66)
  Homologues of CYP2C19 = any of CYP2C19 (Cyp2c65), CYP2C19 (Cyp2c66)
References, PMID: 16359177

Step 2. CYP2F1 dehydrogenates 3-methylindole
Inputs: NADPH + H+ + O2 + 3MI
Outputs: 3MEIN + NADP+ + H2O
Location: endoplasmic reticulum lumen
Catalyst: Cytochrome P450 (CYP2F1 based) [endoplasmic reticulum membrane], monooxygenase activity
Where:
  3MI = skatole
  3MEIN = 3-methyleneindolenine
  Cytochrome P450 (CYP2F1 based) = any of CYP2F1 (Cyp2f2), CYP2B6 (Cyp2b10), Homologues of CYP2C19, CYP2C19 (Cyp2c66), CYP2S1, CYP2A6 (Cyp2a5), Homologues of CYP2A13, CYP2E1, CYP2J2 (Cyp2j6)
  Homologues of CYP2A13 = any of CYP2A13 (Cyp2a22), CYP2A13 (Cyp2a4), CYP2A6 (Cyp2a5), CYP2A13 (Cyp2a12)
References, PMID: 10383923

Step 3. Cyclophosphamide is 4-hydroxylated by CYP2B6
Inputs: NADPH + CPM + H+ + O2
Outputs: HCPM + NADP+ + H2O
Location: endoplasmic reticulum lumen
Catalyst: Cytochrome P450 (CYP2B6 based) [endoplasmic reticulum membrane], monooxygenase activity
Where:
  CPM = cyclophosphamide hydrate
  HCPM = 4-hydroxycyclophosphamide
  Cytochrome P450 (CYP2B6 based) = any of CYP2B6 (Cyp2b10), CYP2F1 (Cyp2f2), Homologues of CYP2C19, CYP2C19 (Cyp2c66), CYP2E1, Homologues of CYP2A13, CYP2S1, CYP2J2 (Cyp2j6)
References, PMID: 12629583

Step 4. CYP3A7 can 6beta-hydroxylate testosterone
Inputs: TES + NADPH + H+ + O2
Outputs: 6BHT + NADP+ + H2O
Location: endoplasmic reticulum lumen
Catalyst: Cytochrome P450 (CYP3A7 based) [endoplasmic reticulum membrane], monooxygenase activity
Where:
  TES = testosterone
  6BHT = 6beta-hydroxytestosterone
  Cytochrome P450 (CYP3A7 based) = any of Homologues of CYP3A7, Homologues of CYP3A4, CYP3A5 (Cyp3a13)
  Homologues of CYP3A7 = any of CYP3A7 (Cyp3a57), CYP3A7 (Cyp3a59), CYP3A7 (Cyp3a25), CYP3A7 (Cyp3a11), CYP3A7 (Cyp3a13), CYP3A7 (Cyp3a16), CYP3A7 (Cyp3a44), CYP3A7 (Cyp3a41a)
  Homologues of CYP3A4 = any of CYP3A4 (Cyp3a57), CYP3A4 (Cyp3a59), CYP3A4 (Cyp3a25), CYP3A4 (Cyp3a11), CYP3A4 (Cyp3a13), CYP3A4 (Cyp3a16), CYP3A4 (Cyp3a44), CYP3A4 (Cyp3a41a)
References, PMID: 9644715

Step 5. CYP2D6 4-hydroxylates debrisoquine
Inputs: DSQ + NADPH + H+ + O2
Outputs: HDBQ + NADP+ + H2O
Location: endoplasmic reticulum lumen
Catalyst: Cytochrome P450 (CYP2D6 based) [endoplasmic reticulum membrane], oxidoreductase activity, acting on paired donors, with incorporation or reduction of molecular oxygen, reduced flavin or flavoprotein as one donor, and incorporation of one atom of oxygen (EC 1.14.14.1)
Where:
  DSQ = debrisoquin
  HDBQ = 4-hydroxydebrisoquin
  Cytochrome P450 (CYP2D6 based) = any of CYP2D6 (Cyp2d22), CYP2J2 (Cyp2j6), Homologues of CYP2C19, CYP2W1, CYP2E1, CYP2C19 (Cyp2c66)
References, PMID: 7903454, 6220203, 14618296

Step 6. Coumarin is 7-hydroxylated by CYP2A13
Inputs: COUM + NADPH + H+ + O2
Outputs: HCOU + NADP+ + H2O
Location: endoplasmic reticulum lumen
Catalyst: Cytochrome P450 (CYP2A13 based) [endoplasmic reticulum membrane], coumarin 7-hydroxylase activity
Where:
  COUM = coumarin
  HCOU = umbelliferone
  Cytochrome P450 (CYP2A13 based) = any of Homologues of CYP2A13, CYP2A6 (Cyp2a5), CYP2F1 (Cyp2f2), CYP2B6 (Cyp2b10), Homologues of CYP2C19, CYP2C19 (Cyp2c66), CYP2E1, CYP2J2 (Cyp2j6)
References, PMID: 15196988

Step 7. CYP2C19 5-hydroxylates omeprazole
Inputs: NADPH + Losec + H+ + O2
Outputs: HOMZ + NADP+ + H2O
Location: endoplasmic reticulum lumen
Catalyst: Cytochrome P450 (CYP2C8 based) [endoplasmic reticulum membrane], monooxygenase activity
Where:
  Losec = omeprazole
  HOMZ = 5'-hydroxyomeprazole
  Cytochrome P450 (CYP2C8 based) = any of Homologues of CYP2C19, CYP2B6 (Cyp2b10), CYP2E1, CYP2C19 (Cyp2c66), CYP2D6 (Cyp2d22), CYP2S1, CYP2F1 (Cyp2f2), Homologues of CYP2A13, CYP2C18 (Cyp2c55)
References, PMID: 8647857

Step 8. CYP3A4,5 oxidise AFB1 to AFXBO
Inputs: AFB1 + NADPH + H+ + O2
Outputs: AFXBO + NADP+ + H2O
Location: endoplasmic reticulum lumen
Catalyst: Cytochrome P450 (CYP3A5 based) [endoplasmic reticulum membrane], monooxygenase activity
Where:
  AFB1 = aflatoxin B1
  AFXBO = aflatoxin B1 exo-8,9-epoxide
  Cytochrome P450 (CYP3A5 based) = any of CYP3A5 (Cyp3a13), Homologues of CYP3A4, Homologues of CYP3A7
References, PMID: 15454734, 8975785

Step 9. Ethylene oxidized to Ethylene oxide
Inputs: NADPH + H+ + O2 + C2H4
Outputs: NADP+ + EtO + H2O
Location: endoplasmic reticulum lumen
Catalyst: CYP1A1 [endoplasmic reticulum membrane], monooxygenase activity
Activated by: AHR:TCDD:ARNT [nucleoplasm]
Negative regulators: AHRR:ARNT [nucleoplasm]
Where:
  C2H4 = ethene
  EtO = oxirane
  AHR:TCDD:ARNT = complex of AHR:TCDD, ARNT, ARNT2
  AHR:TCDD = complex of TCDD, AHR
  TCDD = 2,3,7,8-tetrachlorodibenzodioxine
  ARNT, ARNT2 = any of ARNT, ARNT2
  AHRR:ARNT = complex of AHRR, ARNT, ARNT2
References, PMID: 12464245, 7217086
Leads on, in another pathway, to: MGST trimers conjugate GSH with luminal substrates

Step 10. CYP3A4 can N-demethylate loperamide
Inputs: LPAM + NADPH + H+ + O2
Outputs: desmethyl loperamide + NADP+ + H2O
Location: endoplasmic reticulum lumen
Catalyst: Cytochrome P450 (CYPIIIA4 based) [endoplasmic reticulum membrane], monooxygenase activity
Where:
  LPAM = loperamide
  Cytochrome P450 (CYPIIIA4 based) = any of Homologues of CYP3A4, Homologues of CYP3A7, CYP3A5 (Cyp3a13)
References, PMID: 15365656

Step 11. CYP2C8 inactivates paclitaxel by 6alpha-hydroxylation
Inputs: NADPH + H+ + PTXL + O2
Outputs: HPTXL + NADP+ + H2O
Location: endoplasmic reticulum lumen
Catalyst: Cytochrome P450 (CYP2C8 based) [endoplasmic reticulum membrane], monooxygenase activity
Where:
  PTXL = paclitaxel
  HPTXL = 6-hydroxypaclitaxel
References, PMID: 9842986

Step 12. Coumarin is 7-hydroxylated by CYP2A6
Inputs: COUM + NADPH + H+ + O2
Outputs: HCOU + NADP+ + H2O
Location: endoplasmic reticulum lumen
Catalyst: Cytochrome P450 (CYP2A3 based) [endoplasmic reticulum membrane], coumarin 7-hydroxylase activity
Where:
  Cytochrome P450 (CYP2A3 based) = any of CYP2A6 (Cyp2a5), Homologues of CYP2A13, CYP2F1 (Cyp2f2), CYP2E1
References, PMID: 15665333

Step 13. CYP2C9 inactivates tolbutamide by 4methyl-hydroxylation
Inputs: TBM + NADPH + H+ + O2
Outputs: HTOLB + NADP+ + H2O
Location: endoplasmic reticulum lumen
Catalyst: Cytochrome P450 (CYP2C9 based) [endoplasmic reticulum membrane], monooxygenase activity
Where:
  TBM = tolbutamide [Guide to Pharmacology:6848]
  HTOLB = 4-hydroxytolbutamide
  Cytochrome P450 (CYP2C9 based) = any of CYP2C19 (Cyp2c66), Homologues of CYP2C19, CYP2E1, CYP2F1 (Cyp2f2), Homologues of CYP2A13, CYP2B6 (Cyp2b10), CYP2S1, CYP2D6 (Cyp2d22), CYP2C18 (Cyp2c55)
References, PMID: 2025243

Step 14. O-atom dealkylation of dextromethorphan
Inputs: NADPH + DEXM + H+ + O2
Outputs: DEXT + CH2O + NADP+ + H2O
Location: endoplasmic reticulum lumen
Catalyst: Cytochrome P450 (CYP2D6 based) [endoplasmic reticulum membrane], monooxygenase activity
Where:
  DEXM = dextromethorphan [Guide to Pharmacology:6953]
  DEXT = dextrorphan [Guide to Pharmacology:9052]
  CH2O = formaldehyde

Genes (sub-pathways included) (28): Ahr, Ahrr, Arnt, Arnt2, Cyp1a1, Cyp1a2, Cyp2a12, Cyp2a22, Cyp2a4, Cyp2a5, Cyp2b10, Cyp2c55, Cyp2c65, Cyp2c66, Cyp2d22, Cyp2e1, Cyp2f2, Cyp2j6, Cyp2s1, Cyp2w1, Cyp3a11, Cyp3a13, Cyp3a16, Cyp3a25, Cyp3a41a, Cyp3a44, Cyp3a57, Cyp3a59

Pathway: Xenobiotics
Reactome R-MMU-211981; GO: xenobiotic metabolic process (GO:0006805)

Part of: Cytochrome P450 - arranged by substrate type
Contains the pathways:
- CYP2E1 reactions
- Aromatic amines can be N-hydroxylated or N-dealkylated by CYP1A2

References, PMID: 12369887, 16584116, 15102545